# Carbohydrate metabolism > sucrose metabolism > degradation > invertase activities > alkaline sucrose-specific invertase (CIN)

Organism: Elaeis guineensis
Source: MapMan bin assignment (PLAZA 5.0)

Genes assigned to this bin (6):
- p5.00_sc00010_p0037
- p5.00_sc00026_p0001
- p5.00_sc00033_p0204
- p5.00_sc00045_p0183
- p5.00_sc00083_p0041
- p5.00_sc00146_p0037

Identifier: 3.1.4.1.3
Parent bin: Carbohydrate metabolism > sucrose metabolism > degradation > invertase activities
